Aminosugar metabolism in Geobacillus stearothermophilus ATCC 7953
Subsystem of AGORA2 Geobacillus stearothermophilus ATCC 7953, a genome-scale metabolic model of Geobacillus stearothermophilus ATCC 7953, version 2.01. It holds 12 reactions and 15 genes.
Reactions are grouped by the subsystem they have in other AGORA2 strains.

1. Phosphoacetylglucosamine Mutase (ACGAMPM), EC 5.4.2.3
   N-acetyl-D-glucosamine 6-phosphate(2-) <=> N-Acetyl-D-glucosamine 1-phosphate  (cytoplasm)
   Genes: g.241233.CDS.2456

2. UDP-N-Acetylglucosamine Diphosphorylase (UAGDP), EC 2.7.7.23
   N-Acetyl-D-glucosamine 1-phosphate + proton + UTP => Diphosphate + UDP-N-acetyl-alpha-D-glucosamine(2-)  (cytoplasm)
   Genes: (g.241233.CDS.671 and g.241233.CDS.671) or g.241233.CDS.1598 or g.241233.CDS.1439 or g.241233.CDS.1289

3. UDP-N-acetylglucosamine 2-epimerase (UAG2E), EC 5.1.3.14
   UDP-N-acetyl-alpha-D-glucosamine(2-) <=> UDP-N-acetyl-D-mannosamine  (cytoplasm)
   Genes: g.241233.CDS.1196

4. beta-1,4-N-acetylmannosaminyltransferase (UACMAMAT), EC 2.4.1.187
   UDP-N-acetyl-D-mannosamine + Undecaprenyl diphospho N-acetyl-glucosamine <=> N-Acetyl-beta-D-mannosaminyl-1,4-N-acetyl-D- glucosaminyldiphosphoundecaprenol + proton + UDP  (cytoplasm)

5. UDP-N-acetyl-D-glucosamine 2-epimerase (Hydrolysis) (UAG2EMA), EC 3.2.1.183, 5.1.3.14, 5.1.3.7
   Water + UDP-N-acetyl-alpha-D-glucosamine(2-) <=> N-acetyl-D-mannosamine + proton + UDP  (cytoplasm)
   Genes: g.241233.CDS.1196

6. N-Acetyl-D-Mannosamine Kinase (AMANK), EC 2.7.1.60
   N-acetyl-D-mannosamine + ATP => N-acetyl-D-mannosamine 6-phosphate(2-) + ADP + proton  (cytoplasm)
   Genes: g.241233.CDS.1969

7. UDP-N-Acetylglucosamine 4-Epimerase (UAG4E), EC 5.1.3.7
   UDP-N-acetyl-alpha-D-glucosamine(2-) <=> UDP-N-acetyl-D-galactosamine(2-)  (cytoplasm)
   Genes: g.241233.CDS.619 or g.241233.CDS.441

8. UDP-N-acetylglucosamine 1-carboxyvinyltransferase (EC 2.5.1.7) (UAGCVT_r)
   Phosphoenolpyruvate + UDP-N-acetyl-alpha-D-glucosamine(2-) <=> hydrogenphosphate + UDP-N-acetyl-3-O-(1-carboxyvinyl)-D-glucosamine  (cytoplasm)
   Genes: g.241233.CDS.3038 or g.241233.CDS.637

9. N-Acetylglucosamine-6-Phosphate Deacetylase (AGDC), EC 3.5.1.25
   N-acetyl-D-glucosamine 6-phosphate(2-) + Water => Acetate + D-Glucosamine 6-phosphate  (cytoplasm)
   Genes: g.241233.CDS.272

10. Glucosamine-6-Phosphate Deaminase (G6PDA), EC 3.5.99.6
   D-Glucosamine 6-phosphate + Water => D-Fructose 6-phosphate + Ammonium  (cytoplasm)
   Genes: g.241233.CDS.473

11. Glutamine-Fructose-6-Phosphate Transaminase (GF6PTA), EC 2.6.1.16
   D-Fructose 6-phosphate + L-glutamine => D-Glucosamine 6-phosphate + L-glutamate  (cytoplasm)
   Genes: g.241233.CDS.2325

12. Hexokinase (D-Glucosamine:ATP) (HEX10), EC 2.7.1.1, 2.7.1.8
   ATP + D-Glucosamine => ADP + D-Glucosamine 6-phosphate + proton  (cytoplasm)
   Genes: g.241233.CDS.1129